A KEGG organism pathway
Organism: Actinoalloteichus hymeniacidonis (Prokaryotes > Bacteria > Actinomycetota > Actinoalloteichus)
Projected from a reference pathway through KEGG orthologs, so not all of it need apply to this organism.

Reaction sequence 1:
(1) L-Aspartate => 4-Phospho-L-aspartate. ATP + L-Aspartate <=> ADP + 4-Phospho-L-aspartate (R00480, EC 2.7.2.4). Catalysed by aspartate kinase: TL08_01135.
(2) 4-Phospho-L-aspartate => L-Aspartate 4-semialdehyde. L-Aspartate 4-semialdehyde + Orthophosphate + NADP+ <=> 4-Phospho-L-aspartate + NADPH + H+ (R02291, EC 1.2.1.11). Catalysed by aspartate-semialdehyde dehydrogenase: TL08_01140.
(3) L-Aspartate 4-semialdehyde => (2S,4S)-4-Hydroxy-2,3,4,5-tetrahydrodipicolinate. L-Aspartate 4-semialdehyde + Pyruvate <=> (2S,4S)-4-Hydroxy-2,3,4,5-tetrahydrodipicolinate + H2O (R10147, EC 4.3.3.7). Catalysed by 4-hydroxy-tetrahydrodipicolinate synthase: TL08_09340, TL08_09825, TL08_19120.
(4) (2S,4S)-4-Hydroxy-2,3,4,5-tetrahydrodipicolinate => 2,3,4,5-Tetrahydrodipicolinate. 2,3,4,5-Tetrahydrodipicolinate + NAD+ + H2O <=> (2S,4S)-4-Hydroxy-2,3,4,5-tetrahydrodipicolinate + NADH + H+ (R04198, EC 1.17.1.8). Catalysed by 4-hydroxy-tetrahydrodipicolinate reductase: TL08_09300, TL08_15805. Alternatively: 2,3,4,5-Tetrahydrodipicolinate + NADP+ + H2O <=> (2S,4S)-4-Hydroxy-2,3,4,5-tetrahydrodipicolinate + NADPH + H+ (R04199, EC 1.17.1.8). Catalysed by 4-hydroxy-tetrahydrodipicolinate reductase: TL08_09300, TL08_15805.
(5) 2,3,4,5-Tetrahydrodipicolinate => N-Succinyl-2-L-amino-6-oxoheptanedioate. Succinyl-CoA + 2,3,4,5-Tetrahydrodipicolinate + H2O <=> CoA + N-Succinyl-2-L-amino-6-oxoheptanedioate (R04365, EC 2.3.1.117). Catalysed by 2,3,4,5-tetrahydropyridine-2,6-dicarboxylate N-succinyltransferase: TL08_04480.
(6) N-Succinyl-2-L-amino-6-oxoheptanedioate <=> N-Succinyl-LL-2,6-diaminoheptanedioate. N-Succinyl-LL-2,6-diaminoheptanedioate + 2-Oxoglutarate <=> N-Succinyl-2-L-amino-6-oxoheptanedioate + L-Glutamate (R04475, EC 2.6.1.17). Catalysed by acetylornithine/N-succinyldiaminopimelate aminotransferase: TL08_05030, TL08_18110; N-succinyldiaminopimelate aminotransferase: TL08_25490.
(7) N-Succinyl-LL-2,6-diaminoheptanedioate => LL-2,6-Diaminoheptanedioate. N-Succinyl-LL-2,6-diaminoheptanedioate + H2O <=> Succinate + LL-2,6-Diaminoheptanedioate (R02734, EC 3.5.1.18). Catalysed by succinyl-diaminopimelate desuccinylase: TL08_04490, TL08_26455.
(8) LL-2,6-Diaminoheptanedioate <=> meso-2,6-Diaminoheptanedioate (R02735, EC 5.1.1.7). Catalysed by diaminopimelate epimerase: TL08_08560.
(9) meso-2,6-Diaminoheptanedioate => L-Lysine. meso-2,6-Diaminoheptanedioate <=> L-Lysine + CO2 (R00451, EC 4.1.1.20). Catalysed by diaminopimelate decarboxylase: TL08_07235.

Further reactions:
  2-Oxoadipate <=> L-2-Aminoadipate. L-2-Aminoadipate + 2-Oxoglutarate <=> 2-Oxoadipate + L-Glutamate (R01939, EC 2.6.1.39). Catalysed by 2-aminoadipate transaminase: TL08_16290, TL08_27105.
  meso-2,6-Diaminoheptanedioate => UDP-N-acetylmuramoyl-L-alanyl-gamma-D-glutamyl-meso-2,6-diaminopimelate. ATP + UDP-N-acetylmuramoyl-L-alanyl-D-glutamate + meso-2,6-Diaminoheptanedioate <=> ADP + Orthophosphate + UDP-N-acetylmuramoyl-L-alanyl-gamma-D-glutamyl-meso-2,6-diaminopimelate (R02788, EC 6.3.2.13). Catalysed by UDP-N-acetylmuramoyl-L-alanyl-D-glutamate--2,6-diaminopimelate ligase: TL08_09460.
  UDP-N-acetylmuramoyl-L-alanyl-gamma-D-glutamyl-meso-2,6-diaminopimelate => UDP-N-acetylmuramoyl-L-alanyl-D-glutamyl-6-carboxy-L-lysyl-D-alanyl-D-alanine. ATP + UDP-N-acetylmuramoyl-L-alanyl-gamma-D-glutamyl-meso-2,6-diaminopimelate + D-Alanyl-D-alanine <=> ADP + Orthophosphate + UDP-N-acetylmuramoyl-L-alanyl-D-glutamyl-6-carboxy-L-lysyl-D-alanyl-D-alanine (R04617, EC 6.3.2.10). Catalysed by UDP-N-acetylmuramoyl-tripeptide--D-alanyl-D-alanine ligase: TL08_09465.
  L-Homoserine <=> L-Aspartate 4-semialdehyde. L-Homoserine + NAD+ <=> L-Aspartate 4-semialdehyde + NADH + H+ (R01773, EC 1.1.1.3). Catalysed by homoserine dehydrogenase: TL08_07240.
  L-Homoserine <=> L-Aspartate 4-semialdehyde. L-Homoserine + NADP+ <=> L-Aspartate 4-semialdehyde + NADPH + H+ (R01775, EC 1.1.1.3). Catalysed by homoserine dehydrogenase: TL08_07240.

This pathway is Lysine biosynthesis - Actinoalloteichus hymeniacidonis.
KEGG pathway ahm00300
Class: Metabolism > Amino acid metabolism

Modules complete in this genome:
  Lysine biosynthesis, succinyl-DAP pathway, aspartate => lysine (M00016)
